Providencia rettgeri 2353217

Carbohydrate-active enzymes of this genome, by CAZy family (locus or protein name [GenBank protein]).
Taxonomy ID: 587
Lineage: cellular organisms; Bacteria; Pseudomonadati; Pseudomonadota; Gammaproteobacteria; Enterobacterales; Morganellaceae; Providencia
Glycoside Hydrolases (GH) in 15 proteins; GlycosylTransferases (GT) in 31 proteins; Carbohydrate Esterases (CE) in 3 proteins; Auxiliary Activitys (AA) in 1 proteins; Carbohydrate-Binding Modules (CBM) in 3 proteins

GH1 (1): H0912_02125 (AscB) [QLR01597.1]
GH3 (1): H0912_08945 (NagZ) [QLR02847.1]
GH4 (1): H0912_15410 [QLR00473.1]
GH23 (4): H0912_07530 (MltF) [QLR02591.1]; H0912_04970 (MltC) [QLR02119.1]; H0912_12520 [QLQ99953.1]; H0912_03825 (SltY) [QLR01904.1]
GH23+CBM50+CBM50 (1): H0912_04455 (MltD) [QLR02025.1]
GH73 (1): H0912_13325 (FlgJ) [QLR00099.1]
GH102 (1): H0912_15630 (MltA) [QLR00516.1]
GH103 (1): H0912_11240 [QLQ99719.1]
GH105 (1): H0912_02405 [QLR01651.1]
GH154 (1): H0912_02470 [QLR01664.1]
GHnc (2): H0912_02885 [QLR01736.1]; H0912_08905 (MltG) [QLR02841.1]
GT2 (6): H0912_19340 [QLR01195.1]; H0912_12425 (ArnC) [QLQ99937.1]; H0912_19465 [QLR01217.1]; H0912_03550 [QLR01856.1]; H0912_19300 [QLR01187.1]; H0912_19310 [QLR01189.1]
GT4 (2): H0912_19490 [QLR01222.1]; H0912_19305 [QLR01188.1]
GT8 (2): H0912_19480 [QLR01220.1]; H0912_19475 [QLR01219.1]
GT9 (4): H0912_19495 (RfaQ) [QLR01223.1]; H0912_13305 (fragment) [QLR00095.1]; H0912_19435 (RfaC) [QLR03155.1]; H0912_19430 (RfaF) [QLR01213.1]
GT19 (1): H0912_15470 (LpxB) [QLR00485.1]
GT25 (1): H0912_13310 [QLR00096.1]
GT26 (1): H0912_18580 (RffM) [QLR03152.1]
GT28 (1): H0912_06785 (MurG) [QLR02453.1]
GT30 (1): H0912_19445 (WaaA) [QLR01215.1]
GT51 (5): H0912_05790 (MrcB) [QLR02263.1]; H0912_07765 (PbpC) [QLR02637.1]; H0912_16320 (MtgA) [QLR00643.1]; H0912_01015 (MrcA) [QLR01399.1]; H0912_02255 [QLR01621.1]
GT56 (1): H0912_18590 [QLR01063.1]
GT83 (2): H0912_02935 (ArnT) [QLR01745.1]; H0912_12410 (ArnT) [QLQ99934.1]
GT119 (2): H0912_06780 (FtsW) [QLR02452.1]; H0912_15205 (MrdB) [QLR00440.1]
GT120 (1): H0912_18585 (WzyE) [QLR01062.1]
GT121 (1): H0912_19460 [QLR03157.1]
CE9 (2): H0912_15030 (NagA) [QLR00414.1]; H0912_02420 (NagA) [QLR01654.1]
CE11 (1): H0912_06815 (LpxC) [QLR02459.1]
AA10 (1): H0912_10335 [QLR03067.1]
CBM50 (2): H0912_11385 (MepM) [QLQ99747.1]; H0912_05470 (NlpD) [QLR02204.1]